EMBL GEMs Alloscardovia criceti DSM 17774: Amino acids and related molecules
Organism: Alloscardovia criceti DSM 17774
5 reactions and 2 genes.
The model file names no subsystems; reactions are grouped by the subsystem or pathway that their identifiers have in BiGG, VMH, KEGG or MetaCyc, so a group may be only a fragment of its pathway.

- Acetyl-CoA + H2O + 2,3,4,5-Tetrahydrodipicolinate => CoA + N Acetyl L 2 amino 6 oxopimelate in the cytosol. Tetrahydrodipicolinate acetyltransferase (EC 2.3.1.-, 2.3.1.89), no gene assigned.
- L-Glutamate + N Acetyl L 2 amino 6 oxopimelate => 2-Oxoglutarate + N6 Acetyl LL 2 6 diaminopimelate in the cytosol. Acetyl L L diaminopimelate aminotransferase, encoded by WP_018142838.1.
- H2O + N6 Acetyl LL 2 6 diaminopimelate <=> LL-2,6-Diaminoheptanedioate + Acetate in the cytosol. N6 acetyl LL 2 6 diaminoheptanedioate amidohydrolase, no gene assigned.
- Reduced thioredoxin + L methionine R oxide => H2O + L-Methionine + Oxidized thioredoxin in the cytosol. L methionine R oxide reductase  trdrd, encoded by WP_018143837.1.
- Hydrogen peroxide + L-Methionine => H2O + L methionine R oxide in the cytosol. L methionine R oxide  H2O2, encoded by WP_018143837.1.

Genes: WP_018142838.1, WP_018143837.1